A KEGG organism pathway
Organism: Prionailurus bengalensis (leopard cat) (Eukaryotes > Animals > Mammals > Carnivora)
The steps and any description are KEGG's general ones. This genome's genes are matched to them by orthology.

## Genes
- TYRO3 (122468738): tyrosine-protein kinase receptor TYRO3 isoform X1 [K05116; EC 2.7.10.1]
- CD209 (122488624): CD209 antigen [K06563]
- PHB1 (122485395): prohibitin 1 [K17080]
- HAVCR1 (122493204): hepatitis A virus cellular receptor 1 isoform X1 [K20413]
- MXRA8 (122479785): matrix remodeling-associated protein 8 isoform X1 [K24402]

This pathway is Virion - Flavivirus and Alphavirus - Prionailurus bengalensis (leopard cat).
KEGG pathway pbg03264
Class: Genetic Information Processing > Information processing in viruses
